Pathway: Thiamine metabolism - Burkholderia vietnamiensis G4
KEGG pathway bvi00730
Organism: Burkholderia vietnamiensis G4 (Prokaryotes > Bacteria > Betaproteobacteria > Burkholderia)
Genes are placed on KEGG's reference pathway by orthology. The organism may not use every step.
Class: Metabolism > Metabolism of cofactors and vitamins

[Thiamine biosynthesis, prokaryotes, AIR (+ DXP/glycine) => TMP/TPP (module M00895, partly present)]
1. Sulfur-carrier protein => Adenylyl-[sulfur-carrier protein]. Reaction R07459. No gene is listed for this step.
2. Adenylyl-[sulfur-carrier protein] => Thiocarboxy-[sulfur-carrier protein]. Reaction R07461. No gene is listed for this step.
3. New starting compound: Glycine => Iminoglycine. Glycine + Oxygen <=> Iminoglycine + Hydrogen peroxide (R07463, EC 1.4.3.19). Catalysed by glycine oxidase: Bcep1808_0389.
4. 1-Deoxy-D-xylulose 5-phosphate + Iminoglycine + Thiocarboxy-[sulfur-carrier protein] => 2-[(2R,5Z)-2-Carboxy-4-methylthiazol-5(2H)-ylidene]ethyl phosphate. 1-Deoxy-D-xylulose 5-phosphate + Iminoglycine + Thiocarboxy-[sulfur-carrier protein] <=> 2-[(2R,5Z)-2-Carboxy-4-methylthiazol-5(2H)-ylidene]ethyl phosphate + Sulfur-carrier protein + 2 H2O (R10247, EC 2.8.1.10). Catalysed by thiazole synthase: Bcep1808_0391.
5. 2-[(2R,5Z)-2-Carboxy-4-methylthiazol-5(2H)-ylidene]ethyl phosphate => 2-(2-Carboxy-4-methylthiazol-5-yl)ethyl phosphate. Reaction R09977. No gene is listed for this step.
6. New starting compound: Aminoimidazole ribotide => 4-Amino-2-methyl-5-(phosphooxymethyl)pyrimidine. Aminoimidazole ribotide + S-Adenosyl-L-methionine <=> 4-Amino-2-methyl-5-(phosphooxymethyl)pyrimidine + 5'-Deoxyadenosine + L-Methionine + Formate + CO (R03472, EC 4.1.99.17). Catalysed by phosphomethylpyrimidine synthase: Bcep1808_1132.
7. 4-Amino-2-methyl-5-(phosphooxymethyl)pyrimidine => 4-Amino-5-hydroxymethyl-2-methylpyrimidine diphosphate. ATP + 4-Amino-2-methyl-5-(phosphooxymethyl)pyrimidine <=> ADP + 4-Amino-5-hydroxymethyl-2-methylpyrimidine diphosphate (R04509, EC 2.7.4.7). Catalysed by hydroxymethylpyrimidine/phosphomethylpyrimidine kinase: Bcep1808_0795, Bcep1808_1947.
8. 4-Amino-5-hydroxymethyl-2-methylpyrimidine diphosphate + 2-(2-Carboxy-4-methylthiazol-5-yl)ethyl phosphate => Thiamin monophosphate. 4-Amino-5-hydroxymethyl-2-methylpyrimidine diphosphate + 2-(2-Carboxy-4-methylthiazol-5-yl)ethyl phosphate <=> Thiamin monophosphate + Diphosphate + CO2 (R10712, EC 2.5.1.3). Catalysed by thiamine-phosphate pyrophosphorylase: Bcep1808_0392, Bcep1808_4226.
9. Thiamin monophosphate => Thiamin diphosphate. ATP + Thiamin monophosphate <=> ADP + Thiamin diphosphate (R00617, EC 2.7.4.16). Catalysed by thiamine-monophosphate kinase: Bcep1808_0604.

[Thiamine salvage pathway, HMP/HET => TMP (module M00899, partly present)]
1. 5-(2-Hydroxyethyl)-4-methylthiazole => 4-Methyl-5-(2-phosphooxyethyl)thiazole. Reaction R04448. No gene is listed for this step.
2. New starting compound: 4-Amino-5-hydroxymethyl-2-methylpyrimidine => 4-Amino-2-methyl-5-(phosphooxymethyl)pyrimidine. ATP + 4-Amino-5-hydroxymethyl-2-methylpyrimidine <=> ADP + 4-Amino-2-methyl-5-(phosphooxymethyl)pyrimidine (R03471, EC 2.7.1.49). Catalysed by hydroxymethylpyrimidine/phosphomethylpyrimidine kinase: Bcep1808_0795, Bcep1808_1947.
3. 4-Amino-2-methyl-5-(phosphooxymethyl)pyrimidine => 4-Amino-5-hydroxymethyl-2-methylpyrimidine diphosphate. Reaction R04509 (Bcep1808_0795, Bcep1808_1947), as in step 7 of module M00895.
4. 4-Amino-5-hydroxymethyl-2-methylpyrimidine diphosphate + 4-Methyl-5-(2-phosphooxyethyl)thiazole => Thiamin monophosphate. 4-Amino-5-hydroxymethyl-2-methylpyrimidine diphosphate + 4-Methyl-5-(2-phosphooxyethyl)thiazole <=> Diphosphate + Thiamin monophosphate (R03223, EC 2.5.1.3). Catalysed by thiamine-phosphate pyrophosphorylase: Bcep1808_0392, Bcep1808_4226.

[Further reactions]
Thiamin monophosphate => Thiamine. Thiamin monophosphate + H2O <=> Thiamine + Orthophosphate (R02135, EC 3.1.3.100). Catalysed by ribosome biogenesis GTPase / thiamine phosphate phosphatase: Bcep1808_0996.
Thiamin diphosphate => Thiamin monophosphate. Thiamin diphosphate + H2O <=> Thiamin monophosphate + Orthophosphate (R00615, EC 3.6.1.-). Catalysed by ribosome biogenesis GTPase / thiamine phosphate phosphatase: Bcep1808_0996.
Thiamin diphosphate => Thiamin triphosphate. Thiamin diphosphate + ADP <=> Thiamin triphosphate + AMP (R11319, EC 2.7.4.3). Catalysed by adenylate kinase: Bcep1808_2641.
D-Glyceraldehyde 3-phosphate + Pyruvate => 1-Deoxy-D-xylulose 5-phosphate. Pyruvate + D-Glyceraldehyde 3-phosphate <=> 1-Deoxy-D-xylulose 5-phosphate + CO2 (R05636, EC 2.2.1.7). Catalysed by 1-deoxy-D-xylulose-5-phosphate synthase: Bcep1808_4257.
[Enzyme]-cysteine + L-Cysteine => [Enzyme]-S-sulfanylcysteine. [Enzyme]-cysteine + L-Cysteine <=> [Enzyme]-S-sulfanylcysteine + L-Alanine (R07460, EC 2.8.1.7). Catalysed by cysteine desulfurase: Bcep1808_3949, Bcep1808_2205, Bcep1808_6002.
